One subsystem of EMBL GEMs Acinetobacter gerneri DSM 14967 CIP 107464, a genome-scale metabolic model of Acinetobacter gerneri DSM 14967 CIP 107464: 11 reactions and 10 genes.
The model file names no subsystems; reactions are grouped by the subsystem or pathway that their identifiers have in BiGG, VMH, KEGG or MetaCyc, so a group may be only a fragment of its pathway.

reaction | equation | compartment | EC | gene rule | PMID
Glycolaldehyde dehydrogenase | Glycolaldehyde + H2O + NAD+ -> Glycolate + 2 H+ + NADH | cytosol | 1.2.1.21 | F960_RS08995 [WP_004862966_1] or F960_RS11540 [WP_004865247_1] | -
2-amino-4-hydroxy-6-hydroxymethyldihydropteridine diphosphokinase | ATP + 2 Amino 4 hydroxy 6 hydroxymethyl 7 8 dihydropteridine -> AMP + H+ + 2 Amino 4 hydroxy 6 hydroxymethyl 7 8 dihydropteridine diphosphate | cytosol | - | folK [WP_004854834_1] | -
Dihydropteroate synthase | 4-Aminobenzoate + 2 Amino 4 hydroxy 6 hydroxymethyl 7 8 dihydropteridine diphosphate -> Dihydropteroate + Diphosphate | cytosol | 2.5.1.15 | folP [WP_004858921_1] | -
Methylenetetrahydrofolate dehydrogenase (NADP) | 5,10-Methylenetetrahydrofolate + NADP+ <-> 5,10-Methenyltetrahydrofolate + NADPH | cytosol | 1.5.1.5 | folD [WP_004858939_1] | -
Methenyltetrahydrofolate cyclohydrolase | H2O + 5,10-Methenyltetrahydrofolate <-> 10-Formyltetrahydrofolate + H+ | cytosol | 3.5.4.9 | folD [WP_004858939_1] | -
Formyltetrahydrofolate deformylase | 10-Formyltetrahydrofolate + H2O -> Formate + H+ + 5,6,7,8-Tetrahydrofolate | cytosol | 3.5.1.10 | purU [WP_020846787_1] | -
Tetrahydrofolate aminomethyltransferase | H2O + 5,10-Methenyltetrahydrofolate -> 5-Formyltetrahydrofolate + H+ | cytosol | 2.1.2.10 | glyA [WP_004859090_1] | -
Aminomethyltransferase | 5-Formyltetrahydrofolate + H+ -> H2O + 5,10-Methenyltetrahydrofolate | cytosol | 2.1.2.10 | F960_RS09645 [WP_004863290_1] | -
5 10 methylenetetrahydrofolatereductase  NADPH | 2 H+ + 5,10-Methylenetetrahydrofolate + NADPH -> 5-Methyltetrahydrofolate + NADP+ | cytosol | 1.5.1.20 | metF [WP_004863700_1] | -
Dihydrofolate reductase | 7,8-Dihydrofolate + NADP+ <-> NADPH + Folate | cytosol | - | F960_RS01165 [WP_004855114_1] | -
Folate reductase | NADPH + Folate -> 7,8-Dihydrofolate + NADP+ | cytosol | 1.5.1.3 | F960_RS01165 [WP_004855114_1] | -

Genes: F960_RS01165, folP, F960_RS09645, purU, F960_RS08995, F960_RS11540, folK, folD, metF, glyA

Subsystem: Folate Metabolism